Nitrate reduction (denitrification) in Neisseria sicca ATCC 29256

Class: Nitrogen metabolism. Proteins placed by automatic annotation (unreviewed entries).

Sub-pathway: dinitrogen from nitrate
Step 2 of 4: nitrite reductase (NO-forming) (EC 1.7.2.1). Genes: nirK (NEISICOT_01651, C6M552)
  nitric oxide + Fe(III)-[cytochrome c] + H2O = Fe(II)-[cytochrome c] + nitrite + 2 H(+) [RHEA:15233]
Step 4 of 4: nitrous-oxide reductase (EC 1.7.2.4). Genes: nosZ (NEISICOT_02084, C6M6D2)
  N2 + 2 Fe(III)-[cytochrome c] + H2O = nitrous oxide + 2 Fe(II)-[cytochrome c] + 2 H(+) [RHEA:43108]
